Organism: Oryza sativa Indica Group. Proteins placed by automatic annotation (unreviewed entries).

Sub-pathway: L-valine from pyruvate
Step 1 of 4: acetolactate synthase (EC 2.2.1.6). Genes: OsI_15664 (A2XSS8), OsI_15666 (A2XST3)
  2 pyruvate + H(+) = (2S)-2-acetolactate + CO2 [RHEA:25249]
Step 2 of 4: ketol-acid reductoisomerase (NADP(+)) (EC 1.1.1.86); ketol-acid reductoisomerase [NAD(P)(+)] (EC 1.1.1.383). Genes: OsI_03093 (A2WTA6), OsI_21076 (B8AWV4)
  (2R)-2,3-dihydroxy-3-methylbutanoate + NADP(+) = (2S)-2-acetolactate + NADPH + H(+) [RHEA:22068]
  (2R,3R)-2,3-dihydroxy-3-methylpentanoate + NADP(+) = (S)-2-ethyl-2-hydroxy-3-oxobutanoate + NADPH + H(+) [RHEA:13493]
Step 3 of 4: dihydroxy-acid dehydratase (EC 4.2.1.9). Genes: OsI_30268 (A2YY43)
  (2R)-2,3-dihydroxy-3-methylbutanoate = 3-methyl-2-oxobutanoate + H2O [RHEA:24809]
  (2R,3R)-2,3-dihydroxy-3-methylpentanoate = (S)-3-methyl-2-oxopentanoate + H2O [RHEA:27694]

Not placed at a step:
Other members. Genes: A6N0E0, OsI_08011 (B8AFH3), OsI_35716 (B8BJX9)

Pathway: L-valine biosynthesis (amino-acid biosynthesis) in Oryza sativa Indica Group.
